Pathway: Cysteine and methionine metabolism - Gavialis gangeticus (Gharial)
KEGG pathway ggn00270
Organism: Gavialis gangeticus (Gharial) (Eukaryotes > Animals > Reptiles > Crocodylia)
Projected from a reference pathway through KEGG orthologs, so not all of it need apply to this organism.
Class: Metabolism > Amino acid metabolism

Cysteine and methionine are sulfur-containing amino acids. Cysteine is synthesized from serine through different pathways in different organism groups. In bacteria and plants, cysteine is converted from serine (via acetylserine) by transfer of hydrogen sulfide. In animals, methionine-derived homocysteine is used as sulfur source and its condensation product with serine (cystathionine) is converted to cysteine. Cysteine is metabolized to pyruvate in multiple routes. Methionine is an essential amino acid, which animals cannot synthesize. In bacteria and plants, methionine is synthesized from aspartate. S-Adenosylmethionine (SAM), synthesized from methionine and ATP, is a methyl group donor in many important transfer reactions including DNA methylation for regulation of gene expression. SAM may also be used to regenerate methionine in the methionine salvage pathway.

Methionine degradation (module M00035, complete in this genome)
1. L-Methionine => S-Adenosyl-L-methionine. Orthophosphate + Diphosphate + S-Adenosyl-L-methionine <=> ATP + L-Methionine + H2O (R00177, EC 2.5.1.6). Catalysed by S-adenosylmethionine synthetase: MAT1A (109287334), MAT2B (109290108), MAT2A (109295522), 109297419.
2. S-Adenosyl-L-methionine => S-Adenosyl-L-homocysteine. S-Adenosyl-L-methionine + DNA cytosine <=> S-Adenosyl-L-homocysteine + 5-Methylcytosine in DNA (R04858, EC 2.1.1.37). Catalysed by DNA (cytosine-5)-methyltransferase 3B: DNMT3B (109292505).
3. S-Adenosyl-L-homocysteine => L-Homocysteine. S-Adenosyl-L-homocysteine + H2O <=> Adenosine + L-Homocysteine (R00192, EC 3.13.2.1). Catalysed by adenosylhomocysteinase: AHCYL2 (109292286), AHCY (109294635), AHCYL1 (109295184).
4. L-Serine + L-Homocysteine => L-Cystathionine. L-Serine + L-Homocysteine <=> L-Cystathionine + H2O (R01290, EC 4.2.1.22). Catalysed by cystathionine beta-synthase: 109302314, 109302962.

Methionine salvage pathway (module M00034, partly present)
1. L-Methionine => S-Adenosyl-L-methionine. Reaction R00177 (MAT1A, MAT2B, MAT2A, 109297419), as in step 1 of module M00035.
2. S-Adenosyl-L-methionine => S-Adenosylmethioninamine. S-Adenosyl-L-methionine + H+ <=> S-Adenosylmethioninamine + CO2 (R00178, EC 4.1.1.50). Catalysed by S-adenosylmethionine decarboxylase: AMD1 (109299603).
3. S-Adenosylmethioninamine => 5'-Methylthioadenosine. S-Adenosylmethioninamine + Putrescine <=> 5'-Methylthioadenosine + Spermidine (R01920, EC 2.5.1.16). Catalysed by spermidine synthase: SRM (109293549).
4. 5'-Methylthioadenosine => 5-Methylthio-D-ribose. Reaction R01401. No gene is listed for this step.
5. 5-Methylthio-D-ribose => S-Methyl-5-thio-D-ribose 1-phosphate. Reaction R04143. No gene is listed for this step.
- Alternative to steps 4-5: 5'-Methylthioadenosine => S-Methyl-5-thio-D-ribose 1-phosphate. 5'-Methylthioadenosine + Orthophosphate <=> Adenine + S-Methyl-5-thio-D-ribose 1-phosphate (R01402, EC 2.4.2.28). Catalysed by purine-nucleoside/S-methyl-5'-thioadenosine phosphorylase / adenosine deaminase: LACC1 (109303251).
6. S-Methyl-5-thio-D-ribose 1-phosphate => S-Methyl-5-thio-D-ribulose 1-phosphate. Reaction R04420. No gene is listed for this step.
7. S-Methyl-5-thio-D-ribulose 1-phosphate => 2,3-Diketo-5-methylthiopentyl-1-phosphate. S-Methyl-5-thio-D-ribulose 1-phosphate <=> 2,3-Diketo-5-methylthiopentyl-1-phosphate + H2O (R07392, EC 4.2.1.109). Catalysed by methylthioribulose-1-phosphate dehydratase: APIP (109299370).
8. 2,3-Diketo-5-methylthiopentyl-1-phosphate => 2-Hydroxy-3-keto-5-methylthiopentenyl-1-phosphate. Reaction R07393. No gene is listed for this step.
9. 2-Hydroxy-3-keto-5-methylthiopentenyl-1-phosphate => 1,2-Dihydroxy-5-(methylthio)pent-1-en-3-one. Reaction R07394. No gene is listed for this step.
- Alternative to steps 8-9: 2,3-Diketo-5-methylthiopentyl-1-phosphate => 1,2-Dihydroxy-5-(methylthio)pent-1-en-3-one. 2,3-Diketo-5-methylthiopentyl-1-phosphate + H2O <=> 1,2-Dihydroxy-5-(methylthio)pent-1-en-3-one + Orthophosphate (R07395, EC 3.1.3.77). Catalysed by enolase-phosphatase E1: ENOPH1 (109303712).
10. 1,2-Dihydroxy-5-(methylthio)pent-1-en-3-one => 4-Methylthio-2-oxobutanoic acid. 1,2-Dihydroxy-5-(methylthio)pent-1-en-3-one + Oxygen <=> 4-Methylthio-2-oxobutanoic acid + Formate (R07364, EC 1.13.11.54). Catalysed by 1,2-dihydroxy-3-keto-5-methylthiopentene dioxygenase: ADI1 (109300128).
11. 4-Methylthio-2-oxobutanoic acid => L-Methionine. 4-Methylthio-2-oxobutanoic acid + L-Glutamate <=> L-Methionine + 2-Oxoglutarate (R07396, EC 2.6.1.5). Catalysed by tyrosine aminotransferase: 109289238, 109289337.

Further reactions
- L-Cystathionine => L-Homocysteine. L-Cystathionine + H2O <=> L-Homocysteine + Ammonia + Pyruvate (R01286, EC 4.4.1.13). Catalysed by kynurenine---oxoglutarate transaminase / cysteine-S-conjugate beta-lyase / glutamine---phenylpyruvate transaminase: KYAT3 (109286816), KYAT1 (109292932).
- L-Homocysteine => L-Methionine. 5-Methyltetrahydrofolate + L-Homocysteine <=> Tetrahydrofolate + L-Methionine (R00946, EC 2.1.1.13). Catalysed by 5-methyltetrahydrofolate--homocysteine methyltransferase: MTR (109304510).
- L-Cystathionine <=> L-Cysteine. L-Cystathionine + H2O <=> L-Cysteine + Ammonia + 2-Oxobutanoate (R01001, EC 4.4.1.1). Catalysed by cystathionine gamma-lyase: CTH (109305411).
- S-Adenosyl-L-methionine => S-Adenosyl-L-homocysteine. S-Adenosyl-L-methionine + Glycine <=> S-Adenosyl-L-homocysteine + Sarcosine (R00367, EC 2.1.1.20). Catalysed by glycine N-methyltransferase: 109304209.
- S-Adenosylmethioninamine => 5'-Methylthioadenosine. S-Adenosylmethioninamine + Spermidine <=> 5'-Methylthioadenosine + Spermine (R02869, EC 2.5.1.22). Catalysed by spermine synthase: SMS (109302737).
- 1,2-Dihydroxy-5-(methylthio)pent-1-en-3-one => 3-(Methylthio)propanoate. 1,2-Dihydroxy-5-(methylthio)pent-1-en-3-one + Oxygen <=> 3-(Methylthio)propanoate + Formate + CO (R07363, EC 1.13.11.53). Catalysed by 1,2-dihydroxy-3-keto-5-methylthiopentene dioxygenase: ADI1.
- L-Homocysteine => L-Methionine. Betaine + L-Homocysteine <=> N,N-Dimethylglycine + L-Methionine (R02821, EC 2.1.1.5). Catalysed by betaine-homocysteine S-methyltransferase: 109297738.
- 2-Oxobutanoate <=> (S)-2-Aminobutanoate. (S)-2-Aminobutanoate + 2-Oxoglutarate <=> 2-Oxobutanoate + L-Glutamate (R10991, EC 2.6.1.42). Catalysed by branched-chain amino acid aminotransferase: BCAT1 (109296288).
- (S)-2-Aminobutanoate => gamma-L-Glutamyl-L-2-aminobutyrate. ATP + L-Glutamate + (S)-2-Aminobutanoate <=> ADP + Orthophosphate + gamma-L-Glutamyl-L-2-aminobutyrate (R10993, EC 6.3.2.2). Catalysed by glutamate---cysteine ligase catalytic subunit: GCLC (109300001); glutamate---cysteine ligase regulatory subunit: GCLM (109286850).
- 2-Oxobutanoate <=> (S)-2-Aminobutanoate. L-Alanine + 2-Oxobutanoate <=> Pyruvate + (S)-2-Aminobutanoate (R10992, EC 2.6.1.44). Catalysed by alanine-glyoxylate transaminase / (R)-3-amino-2-methylpropionate-pyruvate transaminase: AGXT2 (109298138).
- L-Cysteine <=> Pyruvate. L-Cysteine + H2O <=> Hydrogen sulfide + Pyruvate + Ammonia (R00782, EC 4.4.1.1, 4.4.1.13). Catalysed by kynurenine---oxoglutarate transaminase / cysteine-S-conjugate beta-lyase / glutamine---phenylpyruvate transaminase: KYAT3, KYAT1; cystathionine gamma-lyase: CTH.
- L-Cysteine => 3-Sulfino-L-alanine. L-Cysteine + Oxygen <=> 3-Sulfino-L-alanine (R00893, EC 1.13.11.20). Catalysed by cysteine dioxygenase: CDO1 (109297304).
- 3-Sulfino-L-alanine => 3-Sulfinylpyruvate. 3-Sulfino-L-alanine + 2-Oxoglutarate <=> 3-Sulfinylpyruvate + L-Glutamate (R02619, EC 2.6.1.1). Catalysed by aspartate aminotransferase, cytoplasmic: GOT1 (109287161), GOT1L1 (109295466); aspartate aminotransferase, mitochondrial: GOT2 (109289679).
- L-Cysteine <=> Mercaptopyruvate. L-Cysteine + 2-Oxoglutarate <=> Mercaptopyruvate + L-Glutamate (R00895, EC 2.6.1.3). Catalysed by cysteine transaminase: CISD1 (109290941).
- Mercaptopyruvate => 3-Mercaptolactate. 3-Mercaptolactate + NAD+ <=> Mercaptopyruvate + NADH + H+ (R03104, EC 1.1.1.27). Catalysed by L-lactate dehydrogenase: LDHB (109296303), 109299148.
- Mercaptopyruvate => Pyruvate. Mercaptopyruvate + Thioredoxin <=> Hydrogen sulfide + Pyruvate + Thioredoxin disulfide (R03105, EC 2.8.1.2). Catalysed by thiosulfate/3-mercaptopyruvate sulfurtransferase: MPST (109296055), TST (109296057).
- L-Cysteine <=> Mercaptopyruvate. L-Cysteine + 2-Oxoglutarate <=> Mercaptopyruvate + Glutamate (R00896, EC 2.6.1.1). Catalysed by aspartate aminotransferase, cytoplasmic: GOT1, GOT1L1; aspartate aminotransferase, mitochondrial: GOT2.
- L-Cysteate <=> 3-Sulfopyruvate. L-Cysteate + 2-Oxoglutarate <=> 3-Sulfopyruvate + L-Glutamate (R02433, EC 2.6.1.1). Catalysed by aspartate aminotransferase, cytoplasmic: GOT1, GOT1L1; aspartate aminotransferase, mitochondrial: GOT2.
- L-Cystine => Thiocysteine. L-Cystine + H2O <=> Pyruvate + Ammonia + Thiocysteine (R02408, EC 4.4.1.1, 4.4.1.13). Catalysed by kynurenine---oxoglutarate transaminase / cysteine-S-conjugate beta-lyase / glutamine---phenylpyruvate transaminase: KYAT3, KYAT1; cystathionine gamma-lyase: CTH.
- L-Serine => Dehydroalanine. L-Serine <=> Dehydroalanine + H2O (R00590, EC 4.3.1.17). Catalysed by L-serine/L-threonine ammonia-lyase: SDSL (109290275), 109290276.
- O-Phospho-L-serine <=> 3-Phosphonooxypyruvate. O-Phospho-L-serine + 2-Oxoglutarate <=> 3-Phosphonooxypyruvate + L-Glutamate (R04173, EC 2.6.1.52). Catalysed by phosphoserine aminotransferase: PSAT1 (109297572).
- 3-Phosphonooxypyruvate <=> 3-Phospho-D-glycerate. 3-Phospho-D-glycerate + NAD+ <=> 3-Phosphonooxypyruvate + NADH + H+ (R01513, EC 1.1.1.95). Catalysed by D-3-phosphoglycerate dehydrogenase / 2-oxoglutarate reductase: PHGDH (109287045).
- (2R)-3-Sulfolactate <=> 3-Sulfopyruvate. (2R)-3-Sulfolactate + NAD+ <=> 3-Sulfopyruvate + NADH + H+ (R07136, EC 1.1.1.37). Catalysed by malate dehydrogenase: MDH1 (109296952); malate dehydrogenase: MDH2 (109293425).

Modules complete in this genome
- Methionine degradation (M00035)
- Cysteine biosynthesis, homocysteine + serine => cysteine (M00338)
